Organism: Pisum sativum
Source: MapMan bin assignment (PLAZA 5.0)

Component (1):
Psat7g096360

Component (2):
Psat2g179880, Psat1g170200

MapMan bin: RNA processing > RNA modification > tRNA methylation > TRM11-TRM112 tRNA guanosine-methyltransferase complex
Identifier: 16.5.7.5
Parent bin: RNA processing > RNA modification > tRNA methylation
Child terms with annotated genes: RNA processing > RNA modification > tRNA methylation > TRM11-TRM112 tRNA guanosine-methyltransferase complex > component TRM11 (1); RNA processing > RNA modification > tRNA methylation > TRM11-TRM112 tRNA guanosine-methyltransferase complex > component TRM112 (2)
